Protein modification > glycosylation > N-linked glycosylation > oligosaccharyl transferase (OST) complex > component OST4
Eucalyptus grandis, MapMan bin assignment (PLAZA 5.0)

Identifier: 18.1.1.5.4
Parent bin: Protein modification > glycosylation > N-linked glycosylation > oligosaccharyl transferase (OST) complex

Genes assigned to this bin (1):
- LOC104426479 (dolichyl-diphosphooligosaccharide--protein glycosyltransferase subunit 4A)
